MapMan bin: RNA processing > RNA modification > mRNA methylation > adenosine N6-methylation > adenosine N6-methyltransferase complex > regulatory component VIR
Species: Solanum lycopersicum
Database: MapMan bin assignment (MapMan store resource 539)
Identifier: 16.2.5.1.1.4
Parent bin: RNA processing > RNA modification > mRNA methylation > adenosine N6-methylation > adenosine N6-methyltransferase complex

Genes assigned to this bin (1):
- LOC101258924 (protein virilizer homolog)
